Organism: Populus trichocarpa
Source: MapMan bin assignment (PLAZA 5.0)

Genes assigned to this bin (3):
- LOC7482134 (protein TPX2)
- LOC7479239 (protein TPX2)
- LOC7478094 (protein TPX2)

MapMan bin: Cell cycle organisation > cytokinesis > cell-plate formation > alpha-AURORA kinase activator (TPXL2/3)
Identifier: 13.4.2.2
Parent bin: Cell cycle organisation > cytokinesis > cell-plate formation
